One subsystem of EMBL GEMs Weissella jogaejeotgali FOL01, a genome-scale metabolic model of Weissella jogaejeotgali FOL01: 52 reactions and 42 genes.
The model file names no subsystems; reactions are grouped by the subsystem or pathway that their identifiers have in BiGG, VMH, KEGG or MetaCyc, so a group may be only a fragment of its pathway.

reaction | equation | compartment | EC | gene rule | PMID
4-aminobenzoate synthase | 4-amino-4-deoxychorismate => 4-Aminobenzoate + H+ + Pyruvate | cytosol | 4.1.3.38 | WP_075270184.1 | -
S-adenosylmethione:2-demthylmenaquinole methyltransferase (menaquinone 8) | 2-Demethylmenaquinol 8 + S-Adenosyl-L-methionine => S-Adenosyl-L-homocysteine + H+ + Menaquinol 8 | cytosol | 2.1.1.163 | - | -
Dihydrofolate synthase | ATP + Dihydropteroate + L-Glutamate => ADP + 7,8-Dihydrofolate + H+ + Phosphate | cytosol | 6.3.2.17 | WP_075269375.1 or WP_083603468.1 | -
Dihydrofolate reductase | 7,8-Dihydrofolate + H+ + NADPH <=> NADP+ + 5,6,7,8-Tetrahydrofolate | cytosol | 1.5.1.3 | WP_075269489.1 | -
Glutathione oxidoreductase | Oxidized glutathione + H+ + NADPH <=> 2 Reduced glutathione + NADP+ | cytosol | 1.8.1.7 | WP_075269529.1 or WP_075269741.1 | -
GTP cyclohydrolase I | GTP + H2O => 2-Amino-4-hydroxy-6-(erythro-1,2,3-trihydroxypropyl)dihydropteridine triphosphate + Formate + H+ | cytosol | 3.5.4.16 | - | -
Dihydroneopterin triphosphate pyrophosphatase | 2-Amino-4-hydroxy-6-(erythro-1,2,3-trihydroxypropyl)dihydropteridine triphosphate + H2O => Dihydroneopterin monophosphate + H+ + Diphosphate | cytosol | 3.6.1.67 | WP_075268976.1 or WP_083603432.1 or WP_083603433.1 | -
Dihydroneopterin monophosphate dephosphorylase | Dihydroneopterin monophosphate + H2O => Dihydroneopterin + Phosphate | cytosol | 3.6.1.- | WP_083603432.1 | -
GTP diphosphokinase | ATP + GTP => AMP + Guanosine 3'-diphosphate 5'-triphosphate + H+ | cytosol | 2.7.6.5 | WP_075269492.1 or WP_075269860.1 | -
Guanosine 3'-diphosphate 5'-triphosphate 3'-diphosphatase | Guanosine 3'-diphosphate 5'-triphosphate + H2O => GTP + Diphosphate | cytosol | 3.1.7.2 | - | -
Hydroxyethylthiazole kinase | 4-Methyl-5-(2-hydroxyethyl)-thiazole + ATP => 4-Methyl-5-(2-phosphoethyl)-thiazole + ADP + H+ | cytosol | 2.7.1.50 | WP_075269289.1 | -
Thiamine-phosphate diphosphorylase | 2-Methyl-4-amino-5-hydroxymethylpyrimidine diphosphate + 4-Methyl-5-(2-phosphoethyl)-thiazole + H+ => Diphosphate + Thiamin monophosphate | cytosol | 2.5.1.3 | WP_075269290.1 or WP_075269638.1 | -
Thiamine-phosphate kinase | ATP + Thiamin monophosphate => ADP + Thiamine diphosphate | cytosol | 2.7.4.16 | - | -
Acidphosphatase | 2 H2O + Thiamine diphosphate => H+ + 2 Phosphate + Thiamin | cytosol | 3.1.3.2 | - | -
Hydroxymethylpyrimidine kinase (ATP) | 4-Amino-5-hydroxymethyl-2-methylpyrimidine + ATP => 4-Amino-2-methyl-5-phosphomethylpyrimidine + ADP + H+ | cytosol | 2.7.1.49 | WP_075269508.1 or WP_075269638.1 | -
Phosphomethylpyrimidine kinase | 4-Amino-2-methyl-5-phosphomethylpyrimidine + ATP => 2-Methyl-4-amino-5-hydroxymethylpyrimidine diphosphate + ADP | cytosol | 2.7.4.7 | WP_075269508.1 or WP_075269638.1 | -
2-Methyl-4-amino-5-hydroxymethylpyrimidine diphosphatase | 2-Methyl-4-amino-5-hydroxymethylpyrimidine diphosphate + H2O => 4-Amino-2-methyl-5-phosphomethylpyrimidine + H+ + Phosphate | cytosol | - | WP_075269003.1 or WP_083603400.1 | -
Isochorismate synthase | Chorismate <=> Isochorismate | cytosol | 5.4.4.2 | WP_083603471.1 | -
Isopentenyl-diphosphate D-isomerase | Isopentenyl diphosphate <=> Dimethylallyl diphosphate | cytosol | 5.3.3.2 | WP_075269665.1 | -
Dimethylallyltranstransferase | Dimethylallyl diphosphate + Isopentenyl diphosphate => Geranyl diphosphate + Diphosphate | cytosol | 2.5.1.1 | WP_075270080.1 | -
Geranyltranstransferase | Geranyl diphosphate + Isopentenyl diphosphate => Farnesyl diphosphate + Diphosphate | cytosol | 2.5.1.10 | WP_075270080.1 | -
Octaprenyl pyrophosphate synthase | Farnesyl diphosphate + 5 Isopentenyl diphosphate => All-trans-Octaprenyl diphosphate + 5 Diphosphate | cytosol | 2.5.1.90 | - | -
1,4-dihydroxy-2-naphthoate octaprenyltransferase | 1,4-Dihydroxy-2-naphthoate + All-trans-Octaprenyl diphosphate => 2-Demethylmenaquinone 8 + CO2 + H+ + Diphosphate | cytosol | - | WP_075270473.1 | -
3-methyl-2-oxobutanoate hydroxymethyltransferase | 3-Methyl-2-oxobutanoate + H2O + 5,10-Methylenetetrahydrofolate => 2-Dehydropantoate + 5,6,7,8-Tetrahydrofolate | cytosol | 2.1.2.11 | - | -
2-dehydropantoate 2-reductase | 2-Dehydropantoate + H+ + NADPH => NADP+ + (R)-Pantoate | cytosol | 1.1.1.169 | WP_075270513.1 | -
Pantothenate synthase | Beta-Alanine + ATP + (R)-Pantoate => AMP + H+ + (R)-Pantothenate + Diphosphate | cytosol | 6.3.2.1 | - | -
Pantothenate kinase | ATP + (R)-Pantothenate => D-4'-Phosphopantothenate + ADP + H+ | cytosol | 2.7.1.33 | WP_075269402.1 or WP_075269695.1 | -
Phosphopantothenate-cysteine ligase | D-4'-Phosphopantothenate + CTP + L-Cysteine => N-((R)-4-Phosphopantothenoyl)-L-cysteine + CMP + H+ + Diphosphate | cytosol | 6.3.2.5 | WP_075269912.1 | -
Phosphopantothenoylcysteine decarboxylase | N-((R)-4-Phosphopantothenoyl)-L-cysteine + H+ => CO2 + Pantetheine 4'-phosphate | cytosol | 4.1.1.36 | WP_075269912.1 | -
Pantetheine-phosphate adenylyltransferase | ATP + H+ + Pantetheine 4'-phosphate => Dephospho-CoA + Diphosphate | cytosol | 2.7.7.3 | WP_075269814.1 | -
Dephospho-CoA kinase | ATP + Dephospho-CoA => ADP + CoA + H+ | cytosol | 2.7.1.24 | WP_075269674.1 | -
NAD diphosphatase | H2O + NAD+ => AMP + 2 H+ + NMN | cytosol | 3.6.1.9 | WP_075269652.1 | -
Nicotinamide-nucleotide adenylyltransferase | ATP + H+ + NMN => NAD+ + Diphosphate | cytosol | 2.7.7.18 | WP_075270096.1 | -
Nicotinamide-nucleotide amidase | H2O + NMN => Ammonium + Nicotinate D-ribonucleotide | cytosol | 3.5.1.42 | - | -
NAD kinase | ATP + NAD+ => ADP + H+ + NADP+ | cytosol | 2.7.1.23 | WP_075269859.1 | -
NADP phosphatase | H2O + NADP+ => NAD+ + Phosphate | cytosol | 3.1.3.- | - | -
NAD synthase (nh3) | ATP + Deamino-NAD+ + Ammonium => AMP + H+ + NAD+ + Diphosphate | cytosol | 6.3.1.5 | WP_075270291.1 | -
Riboflavin kinase | ATP + Riboflavin => ADP + FMN + H+ | cytosol | 2.7.1.26 | WP_075269849.1 | -
FMN adenylyltransferase | ATP + FMN + H+ => FAD + Diphosphate | cytosol | 2.7.7.2 | WP_075269849.1 | -
Ribosylnicotinamide kinase | ATP + N Ribosylnicotinamide C11H15N2O5 => ADP + H+ + NMN | cytosol | 2.7.1.22 | WP_075270468.1 | -
O-succinylbenzoate-CoA synthase | 2-Succinyl-6-hydroxy-2,4-cyclohexadiene-1-carboxylate => H2O + O-Succinylbenzoate | cytosol | 4.2.1.113 | WP_083603503.1 | -
O-succinylbenzoate-CoA ligase | ATP + CoA + O-Succinylbenzoate => AMP + Diphosphate + O-Succinylbenzoyl-CoA | cytosol | 6.2.1.26 | WP_075270431.1 | -
Naphthoate synthase | O-Succinylbenzoyl-CoA => CoA + 1,4-Dihydroxy-2-naphthoate | cytosol | 4.1.3.36 | WP_075270432.1 | -
4-Hydroxy-L-threonine kinase | 4-Hydroxy-L-threonine + ATP => ADP + H+ + O-Phospho-4-hydroxy-L-threonine | cytosol | 2.7.1 | - | -
4-Hydroxy-L-threonine synthase | H2O + O-Phospho-4-hydroxy-L-threonine => 4-Hydroxy-L-threonine + Phosphate | cytosol | 4.2.3.1 | WP_075268962.1 | -
D-alanine transaminase | D-Alanine + Pyridoxal 5'-phosphate => Pyridoxamine 5'-phosphate + Pyruvate | cytosol | - | WP_075270366.1 | -
Hypothetical enyme | H2O + Pyridoxamine 5'-phosphate => Phosphate + Pyridoxamine | cytosol | 3.1.3.74 | WP_075270127.1 | -
Pyridoxamine kinase | ATP + Pyridoxamine => ADP + H+ + Pyridoxamine 5'-phosphate | cytosol | 2.7.1.35 | - | -
Pyridoxamine 5'-phosphate oxidase | H2O + O2 + Pyridoxamine 5'-phosphate => Hydrogen peroxide + Ammonium + Pyridoxal 5'-phosphate | cytosol | 1.4.3.5 | WP_075270453.1 | -
Alanine transaminase | L-Alanine + Pyridoxal 5'-phosphate => Pyridoxamine 5'-phosphate + Pyruvate | cytosol | - | WP_075270366.1 | -
Pyridoxal 5-phosphate phosphatase | H2O + Pyridoxal 5'-phosphate => Phosphate + Pyridoxal | cytosol | 3.1.3.74 | WP_075269003.1 or WP_075269100.1 or WP_075269971.1 or WP_075270127.1 or WP_083603400.1 | -
Pyridoxal kinase | ATP + Pyridoxal => ADP + H+ + Pyridoxal 5'-phosphate | cytosol | 2.7.1.35 | - | -

Subsystem: Cofactor and Prosthetic Group Biosynthesis